Cytoskeleton organisation > actin and tubulin folding > post-CCT Tubulin folding pathway > TFC tubulin folding cofactors
Beta vulgaris, MapMan bin assignment (PLAZA 5.0)

Identifier: 20.3.3.1
Parent bin: Cytoskeleton organisation > actin and tubulin folding > post-CCT Tubulin folding pathway
Child terms with annotated genes: Cytoskeleton organisation > actin and tubulin folding > post-CCT Tubulin folding pathway > TFC tubulin folding cofactors > cofactor (TFC-A) (1); Cytoskeleton organisation > actin and tubulin folding > post-CCT Tubulin folding pathway > TFC tubulin folding cofactors > cofactor (TFC-B) (1); Cytoskeleton organisation > actin and tubulin folding > post-CCT Tubulin folding pathway > TFC tubulin folding cofactors > cofactor (TFC-C) (1); Cytoskeleton organisation > actin and tubulin folding > post-CCT Tubulin folding pathway > TFC tubulin folding cofactors > cofactor (TFC-D) (1); Cytoskeleton organisation > actin and tubulin folding > post-CCT Tubulin folding pathway > TFC tubulin folding cofactors > cofactor (TFC-E) (1)

Cytoskeleton organisation > actin and tubulin folding > post-CCT Tubulin folding pathway > TFC tubulin folding cofactors > cofactor (TFC-A) (1):
EL10Ac2g03665

Cytoskeleton organisation > actin and tubulin folding > post-CCT Tubulin folding pathway > TFC tubulin folding cofactors > cofactor (TFC-B) (1):
EL10Ac8g19200

Cytoskeleton organisation > actin and tubulin folding > post-CCT Tubulin folding pathway > TFC tubulin folding cofactors > cofactor (TFC-C) (1):
EL10Ac5g10569

Cytoskeleton organisation > actin and tubulin folding > post-CCT Tubulin folding pathway > TFC tubulin folding cofactors > cofactor (TFC-D) (1):
EL10Ac1g00864

Cytoskeleton organisation > actin and tubulin folding > post-CCT Tubulin folding pathway > TFC tubulin folding cofactors > cofactor (TFC-E) (1):
EL10Ac6g14591
